16bestgem Pylaiella littoralis: pentose phosphate pathway (oxidative branch) I
Organism: Pylaiella littoralis
3 reactions and 15 genes.

- D-glucopyranose 6-phosphate + NADP+ => 6-phospho D-glucono-1,5-lactone + NADPH + H+ in the cytosol. D-Glucose-6-phosphate:NADP+ 1-oxoreductase, encoded by (P_littoralis_Contig91_155_1) or (P_littoralis_Contig281_27_3) or (P_littoralis_Contig666_45_4) or (P_littoralis_Contig754_21_1).
- 6-phospho D-glucono-1,5-lactone + H2O => H+ + D-gluconate 6-phosphate in the cytosol. 6-Phospho-D-glucono-1,5-lactone lactonohydrolase, encoded by (P_littoralis_Contig521_15_5) or (P_littoralis_Contig754_21_1) or (P_littoralis_Contig46_115_1) or (P_littoralis_Contig281_27_3).
- D-gluconate 6-phosphate + NADP+ => D-ribulose 5-phosphate + CO2 + NADPH in the cytosol. 6-Phospho-D-gluconate:NADP+ 2-oxidoreductase (decarboxylating), encoded by (P_littoralis_Contig281_26_1) or (P_littoralis_Contig19_76_2) or (P_littoralis_Contig104_58_1) or (P_littoralis_Contig40_145_1) or (P_littoralis_Contig76_95_1) or (P_littoralis_Contig702_24_3) or (P_littoralis_Contig32_173_1) or (P_littoralis_Contig738_6_1) or (P_littoralis_Contig20_203_1).

Genes: P_littoralis_Contig521_15_5, P_littoralis_Contig754_21_1, P_littoralis_Contig46_115_1, P_littoralis_Contig281_27_3, P_littoralis_Contig91_155_1, P_littoralis_Contig666_45_4, P_littoralis_Contig281_26_1, P_littoralis_Contig19_76_2, P_littoralis_Contig104_58_1, P_littoralis_Contig40_145_1, P_littoralis_Contig76_95_1, P_littoralis_Contig702_24_3, P_littoralis_Contig32_173_1, P_littoralis_Contig738_6_1, P_littoralis_Contig20_203_1